Pathway: Glyoxylate and dicarboxylate metabolism - Nocardioides bizhenqiangii
KEGG pathway nbi00630
Organism: Nocardioides bizhenqiangii (Prokaryotes > Bacteria > Actinomycetota > Nocardioides)
Projected from a reference pathway through KEGG orthologs, so not all of it need apply to this organism.
Only part of this genome's gene assignments is listed here.
Class: Metabolism > Carbohydrate metabolism

## Propanoyl-CoA metabolism, propanoyl-CoA => succinyl-CoA (module M00741, complete in this genome)
(1) Propanoyl-CoA => (S)-Methylmalonyl-CoA. ATP + Propanoyl-CoA + HCO3- <=> ADP + Orthophosphate + (S)-Methylmalonyl-CoA (R01859, EC 6.4.1.3). Catalysed by acetyl-CoA/propionyl-CoA/long-chain acyl-CoA carboxylase, biotin carboxylase, biotin carboxyl carrier protein: SHK19_16350; acetyl-CoA/propionyl-CoA carboxylase carboxyl transferase subunit: SHK19_08755; propionyl-CoA/long-chain acyl-CoA carboxylase carboxyl transferase subunit: SHK19_16290.
(2) (S)-Methylmalonyl-CoA => (R)-Methylmalonyl-CoA. (R)-Methylmalonyl-CoA <=> (S)-Methylmalonyl-CoA (R02765, EC 5.1.99.1). Catalysed by methylmalonyl-CoA/ethylmalonyl-CoA epimerase: mce (SHK19_14395).
(3) (R)-Methylmalonyl-CoA <=> Succinyl-CoA (R00833, EC 5.4.99.2). Catalysed by methylmalonyl-CoA mutase: scpA (SHK19_16830), SHK19_16835.

## Ethylmalonyl pathway (module M00373, partly present)
(1) Acetyl-CoA => Acetoacetyl-CoA. 2 Acetyl-CoA <=> CoA + Acetoacetyl-CoA (R00238, EC 2.3.1.9). Catalysed by acetyl-CoA C-acetyltransferase: SHK19_00365, SHK19_05900, SHK19_12290, SHK19_12985, SHK19_14390.
(2) Acetoacetyl-CoA => (R)-3-Hydroxybutanoyl-CoA. Reaction R01977.
(3) (R)-3-Hydroxybutanoyl-CoA => Crotonoyl-CoA. Reaction R03027.
(4) Crotonoyl-CoA => (2S)-Ethylmalonyl-CoA. Reaction R09291.
(5) (2S)-Ethylmalonyl-CoA <=> (2R)-Ethylmalonyl-CoA (R09979, EC 5.1.99.1). Catalysed by methylmalonyl-CoA/ethylmalonyl-CoA epimerase: mce.
(6) (2R)-Ethylmalonyl-CoA <=> (2S)-Methylsuccinyl-CoA (R09292, EC 5.4.99.63). Catalysed by ethylmalonyl-CoA mutase: SHK19_14535.
(7) (2S)-Methylsuccinyl-CoA => 2-Methylfumaryl-CoA. Reaction R09293.
(8) 2-Methylfumaryl-CoA => L-erythro-3-Methylmalyl-CoA. L-erythro-3-Methylmalyl-CoA <=> 2-Methylfumaryl-CoA + H2O (R05076, EC 4.2.1.148). Catalysed by 2-methylfumaryl-CoA hydratase: SHK19_06135.
(9) L-erythro-3-Methylmalyl-CoA => Propanoyl-CoA + Glyoxylate. Propanoyl-CoA + Glyoxylate <=> L-erythro-3-Methylmalyl-CoA (R00934, EC 4.1.3.24). Catalysed by malyl-CoA/(S)-citramalyl-CoA lyase: SHK19_19515.
(10) Glyoxylate <=> L-Malyl-CoA. L-Malyl-CoA <=> Acetyl-CoA + Glyoxylate (R00473, EC 4.1.3.24). Catalysed by malyl-CoA/(S)-citramalyl-CoA lyase: SHK19_19515.
(11) L-Malyl-CoA => (S)-Malate. Reaction R10612.
(12) From the product of step 9: Propanoyl-CoA => (S)-Methylmalonyl-CoA. Reaction R01859 (SHK19_16350, SHK19_08755, SHK19_16290), as in step 1 of module M00741.
(13) (S)-Methylmalonyl-CoA => (R)-Methylmalonyl-CoA. Reaction R02765 (mce), as in step 2 of module M00741.
(14) (R)-Methylmalonyl-CoA => Succinyl-CoA. Reaction R00833 (scpA, SHK19_16835), as in step 3 of module M00741.

## Glyoxylate cycle (module M00012, partly present)
(1) Acetyl-CoA + Oxaloacetate <=> Citrate. Citrate + CoA <=> Acetyl-CoA + H2O + Oxaloacetate (R00351, EC 2.3.3.1). Catalysed by citrate synthase: SHK19_02455, SHK19_17590.
(2) Citrate <=> cis-Aconitate. Citrate <=> cis-Aconitate + H2O (R01325, EC 4.2.1.3). Catalysed by aconitate hydratase A / 2-methylisocitrate dehydratase: SHK19_13065.
(3) cis-Aconitate <=> Isocitrate. Isocitrate <=> cis-Aconitate + H2O (R01900, EC 4.2.1.3). Catalysed by aconitate hydratase A / 2-methylisocitrate dehydratase: SHK19_13065.
(4) Isocitrate => Glyoxylate. Reaction R00479.
(5) Acetyl-CoA + Glyoxylate => (S)-Malate. (S)-Malate + CoA <=> Acetyl-CoA + H2O + Glyoxylate (R00472, EC 2.3.3.9). Catalysed by malate synthase: SHK19_04480. Alternatively: Reaction R00473 (SHK19_19515), as in step 10 of module M00373. Then: L-Malyl-CoA + H2O <=> (S)-Malate + CoA (R10612).
(6) (S)-Malate <=> Oxaloacetate. (S)-Malate + NAD+ <=> Oxaloacetate + NADH + H+ (R00342, EC 1.1.1.37). Catalysed by malate dehydrogenase: SHK19_17060.

## Further reactions
- 2-Phosphoglycolate => Glycolate. 2-Phosphoglycolate + H2O <=> Glycolate + Orthophosphate (R01334, EC 3.1.3.18). Catalysed by phosphoglycolate phosphatase: SHK19_20535.
- Glycolate + Oxygen <=> Glyoxylate + Hydrogen peroxide (R00475, EC 1.1.3.15). Catalysed by glycolate dehydrogenase FAD-linked subunit: SHK19_10455, SHK19_16400.
- Hydrogen peroxide => Oxygen. 2 Hydrogen peroxide <=> Oxygen + 2 H2O (R00009, EC 1.11.1.6). Catalysed by catalase: SHK19_15310.
- Glycine => L-Serine. 5,10-Methylenetetrahydrofolate + Glycine + H2O <=> Tetrahydrofolate + L-Serine (R00945, EC 2.1.2.1). Catalysed by glycine hydroxymethyltransferase: glyA (SHK19_05115), SHK19_10040.
- Glycine => Ammonia. Glycine + Tetrahydrofolate + NAD+ <=> 5,10-Methylenetetrahydrofolate + Ammonia + CO2 + NADH + H+ (R01221, EC 1.4.1.27). Catalysed by glycine cleavage system P protein (glycine dehydrogenase): gcvP (SHK19_11085); dihydrolipoyl dehydrogenase: lpdA (SHK19_09635), lpdA (SHK19_16590); glycine cleavage system T protein (aminomethyltransferase): SHK19_08545, gcvT (SHK19_09650); glycine cleavage system H protein: gcvH (SHK19_11060).
- 2-Oxoglutarate + Glyoxylate => 2-Hydroxy-3-oxoadipate. 2-Hydroxy-3-oxoadipate + CO2 <=> 2-Oxoglutarate + Glyoxylate (R00474, EC 2.2.1.5). Catalysed by multifunctional 2-oxoglutarate metabolism enzyme: SHK19_14685.
- Glycolate => Glyoxylate. Glycolate + Acceptor <=> Glyoxylate + Reduced acceptor (R00476, EC 1.1.99.14). Catalysed by glycolate dehydrogenase FAD-linked subunit: SHK19_10455, SHK19_16400.
- L-Glutamate => L-Glutamine. ATP + L-Glutamate + Ammonia <=> ADP + Orthophosphate + L-Glutamine (R00253, EC 6.3.1.2). Catalysed by glutamine synthetase: SHK19_02865, SHK19_09225, glnA (SHK19_09580).
- D-Glycerate => 2-Phospho-D-glycerate. D-Glycerate + ATP <=> 2-Phospho-D-glycerate + ADP (R08572, EC 2.7.1.165). Catalysed by glycerate 2-kinase: SHK19_03120, SHK19_14105.
- Acetate => Acetyl-CoA. ATP + Acetate + CoA <=> AMP + Diphosphate + Acetyl-CoA (R00235, EC 6.2.1.1). Catalysed by acetyl-CoA synthetase: acs (SHK19_00795).
- 4-Hydroxy-2-oxoglutarate <=> Pyruvate + Glyoxylate (R00470, EC 4.1.3.42). Catalysed by 2-dehydro-3-deoxyphosphogluconate aldolase / (4S)-4-hydroxy-2-oxoglutarate aldolase: eda (SHK19_15385), eda (SHK19_20740).
- N-Formylderivatives => Formate. 10-Formyltetrahydrofolate + H2O <=> Formate + Tetrahydrofolate (R00944, EC 3.5.1.10). Catalysed by formyltetrahydrofolate deformylase: purU (SHK19_05035).

## Modules complete in this genome
- Propanoyl-CoA metabolism, propanoyl-CoA => succinyl-CoA (M00741)
- Glycine cleavage system (M00621)
